Organism: Mannheimia granulomatis. Proteins placed by automatic annotation (unreviewed entries).

Sub-pathway: 5-phospho-alpha-D-ribose 1-diphosphate from D-ribose 5-phosphate (route I)
Step 1 of 1: ribose-phosphate diphosphokinase (EC 2.7.6.1). Genes: prs (AK33_06795, A0A011NBP2)
  D-ribose 5-phosphate + ATP = 5-phospho-alpha-D-ribose 1-diphosphate + AMP + H(+) [RHEA:15609]

Pathway: 5-phospho-alpha-D-ribose 1-diphosphate biosynthesis (metabolic intermediate biosynthesis) in Mannheimia granulomatis.
